One subsystem of AGORA2 Edwardsiella tarda EIB202, a genome-scale metabolic model of Edwardsiella tarda EIB202, version 2.01: 11 reactions and 18 genes.

1. D-Glutamate hydro-lyase (cyclizing)
   D-Glutamate ⇌ 5-Oxo-D-proline + Water  (cytosol)
   Genes: ETAE_RS13215

2. glutamate racemase, EC 5.1.1.3
   D-Glutamate ⇌ L-glutamate  (cytosol)
   Genes: 498217.4.3204.peg
   MetaNetX MNXR31606

3. L-Alanine Transaminase, EC 2.6.1.2
   2-Oxoglutarate + L-alanine ⇌ L-glutamate + Pyruvate  (cytosol)
   Genes: 498217.4.2199.peg
   Rhea 19456; KEGG R00258; MetaNetX MNXR95698

4. ATP:L-glutamate 1-phosphotransferase
   ATP + L-glutamate + proton ⇌ ADP + L-Glutamyl 1-phosphate  (cytosol)
   Genes: ETAE_RS13810 or pgk [WP_012849779.1]

5. Glutamine Synthetase, EC 6.3.1.2
   ATP + L-glutamate + Ammonium → ADP + L-glutamine + proton + hydrogenphosphate  (cytosol)
   Genes: 498217.4.3231_18.peg
   Rhea 16172; KEGG R00253; MetaNetX MNXR100024

6. glutaminase, EC 1.4.1.13, 1.4.7.1, 3.5.1.2, 3.5.1.38, 4.3.3.6, 6.3.4.2, 6.3.5.2, 6.3.5.4, 6.3.5.5
   L-glutamine + Water → L-glutamate + Ammonium  (cytosol)
   Genes: 498217.4.246.peg or 498217.4.2648.peg
   Rhea 15892; KEGG R00256; MetaNetX MNXR100030

7. Glutamate Decarboxylase, EC 4.1.1.15
   L-glutamate + proton → 4-Aminobutanoate + Carbon dioxide  (cytosol)
   Genes: (L1P05_RS03890 [WP_012847653.1] or gad [WP_012849691.1] or ETAE_RS13390) or WP_012849785.1
   Rhea 17788; KEGG R00261; MetaNetX MNXR95942

8. L-Glutamate:NADP+ oxidoreductase (transaminating), EC 1.4.1.13
   2 L-glutamate + Nicotinamide adenine dinucleotide phosphate ⇌ 2-Oxoglutarate + L-glutamine + proton + Nicotinamide adenine dinucleotide phosphate - reduced  (cytosol)
   Genes: ETAE_RS02540 and (ETAE_RS02535 or ETAE_RS08365)
   MetaNetX MNXR31609

9. glutamate synthase (NADH2), EC 1.4.1.13
   2-Oxoglutarate + L-glutamine + proton + Nicotinamide adenine dinucleotide - reduced → 2 L-glutamate + Nicotinamide adenine dinucleotide  (cytosol)
   Genes: 498217.4.491_2.peg or 498217.4.492_1.peg
   MetaNetX MNXR31608

10. 1-pyrroline-5-carboxylate dehydrogenase, EC 1.5.1.12
   1-Pyrroline-5-carboxylate + 2 Water + Nicotinamide adenine dinucleotide → L-glutamate + proton + Nicotinamide adenine dinucleotide - reduced  (cytosol)
   Genes: ETAE_RS07830
   MetaNetX MNXR69619

11. 1-pyrroline-5-carboxylate dehydrogenase, EC 1.5.1.12
   L-Glutamate 5-semialdehyde + Water + Nicotinamide adenine dinucleotide → L-glutamate + 2 proton + Nicotinamide adenine dinucleotide - reduced  (cytosol)
   Genes: ETAE_RS07830
   MetaNetX MNXR32297

Genes: 498217.4.2199.peg, ETAE_RS13810, pgk, 498217.4.3231_18.peg, L1P05_RS03890, gad, ETAE_RS13390, WP_012849785.1, ETAE_RS13215, 498217.4.246.peg, 498217.4.2648.peg, ETAE_RS02540, ETAE_RS02535, ETAE_RS08365, 498217.4.3204.peg, 498217.4.491_2.peg, 498217.4.492_1.peg, ETAE_RS07830

Subsystem: Glutamate metabolism